orange1.1g005938m.g targets
Citrus sinensis, PlantRegMap

Method: promoter scan with the factor's binding motif, no further support

Genes with the motif in their promoter (168):
orange1.1g045738m.g orange1.1g015368m.g orange1.1g047701m.g orange1.1g042899m.g orange1.1g045321m.g orange1.1g048558m.g orange1.1g008544m.g orange1.1g019765m.g orange1.1g009738m.g orange1.1g048803m.g orange1.1g040542m.g orange1.1g043853m.g orange1.1g048735m.g orange1.1g036935m.g orange1.1g018769m.g orange1.1g032312m.g orange1.1g045751m.g orange1.1g033704m.g orange1.1g014913m.g orange1.1g013466m.g orange1.1g041338m.g orange1.1g041582m.g orange1.1g032737m.g orange1.1g040619m.g orange1.1g042784m.g
orange1.1g003968m.g orange1.1g047908m.g orange1.1g039379m.g orange1.1g012554m.g orange1.1g020742m.g orange1.1g043753m.g orange1.1g037973m.g orange1.1g031195m.g orange1.1g036674m.g orange1.1g037700m.g orange1.1g012291m.g orange1.1g029778m.g orange1.1g033647m.g orange1.1g017432m.g orange1.1g041619m.g orange1.1g045854m.g orange1.1g046330m.g orange1.1g035572m.g orange1.1g011148m.g orange1.1g020374m.g orange1.1g034826m.g orange1.1g046740m.g orange1.1g038365m.g orange1.1g034823m.g orange1.1g008901m.g
orange1.1g048030m.g orange1.1g000739m.g orange1.1g007283m.g orange1.1g017757m.g orange1.1g002828m.g orange1.1g038928m.g orange1.1g004890m.g orange1.1g046820m.g orange1.1g023809m.g orange1.1g004579m.g orange1.1g023193m.g orange1.1g041399m.g orange1.1g018357m.g orange1.1g025778m.g orange1.1g002642m.g orange1.1g048154m.g orange1.1g008104m.g orange1.1g043011m.g orange1.1g005334m.g orange1.1g045100m.g orange1.1g044898m.g orange1.1g031441m.g orange1.1g037828m.g orange1.1g025044m.g orange1.1g002006m.g
orange1.1g033015m.g orange1.1g008203m.g orange1.1g038028m.g orange1.1g001566m.g orange1.1g001449m.g orange1.1g043064m.g orange1.1g019503m.g orange1.1g033365m.g orange1.1g023956m.g orange1.1g039975m.g orange1.1g003600m.g orange1.1g041482m.g orange1.1g032539m.g orange1.1g009340m.g orange1.1g039714m.g orange1.1g039096m.g orange1.1g047283m.g orange1.1g040861m.g orange1.1g043839m.g orange1.1g012423m.g orange1.1g032077m.g orange1.1g025422m.g orange1.1g033470m.g orange1.1g012318m.g orange1.1g037649m.g
orange1.1g037830m.g orange1.1g031338m.g orange1.1g044997m.g orange1.1g009203m.g orange1.1g026934m.g orange1.1g007080m.g orange1.1g046157m.g orange1.1g006206m.g orange1.1g027114m.g orange1.1g018227m.g orange1.1g040762m.g orange1.1g006360m.g orange1.1g024218m.g orange1.1g025919m.g orange1.1g041146m.g orange1.1g000634m.g orange1.1g038546m.g orange1.1g040968m.g orange1.1g022740m.g orange1.1g009501m.g orange1.1g018351m.g orange1.1g042387m.g orange1.1g001813m.g orange1.1g039465m.g orange1.1g033268m.g
orange1.1g025188m.g orange1.1g022691m.g orange1.1g040994m.g orange1.1g046386m.g orange1.1g042479m.g orange1.1g000630m.g orange1.1g038217m.g orange1.1g021488m.g orange1.1g035060m.g orange1.1g002095m.g orange1.1g019102m.g orange1.1g010039m.g orange1.1g048742m.g orange1.1g011841m.g orange1.1g008239m.g orange1.1g011186m.g orange1.1g024627m.g orange1.1g022682m.g orange1.1g038691m.g orange1.1g041942m.g orange1.1g045395m.g orange1.1g019037m.g orange1.1g002043m.g orange1.1g016996m.g orange1.1g047757m.g
orange1.1g038876m.g orange1.1g030573m.g orange1.1g022592m.g orange1.1g018732m.g orange1.1g039963m.g orange1.1g012606m.g orange1.1g027157m.g orange1.1g037207m.g orange1.1g013798m.g orange1.1g038906m.g orange1.1g034939m.g orange1.1g045830m.g orange1.1g042842m.g orange1.1g047187m.g orange1.1g013784m.g orange1.1g035818m.g orange1.1g016243m.g orange1.1g004296m.g
